# Propanoate metabolism - Penaeus monodon (black tiger shrimp)
KEGG pathway pmoo00640
Organism: Penaeus monodon (black tiger shrimp) (Eukaryotes > Animals > other Arthropods > Crustaceans)
Projected from a reference pathway through KEGG orthologs, so not all of it need apply to this organism.
Class: Metabolism > Carbohydrate metabolism

## Propanoyl-CoA metabolism, propanoyl-CoA => succinyl-CoA (module M00741, complete in this genome)
(1) Propanoyl-CoA => (S)-Methylmalonyl-CoA. ATP + Propanoyl-CoA + HCO3- <=> ADP + Orthophosphate + (S)-Methylmalonyl-CoA (R01859, EC 6.4.1.3). Catalysed by propionyl-CoA carboxylase alpha subunit: 119579610; propionyl-CoA carboxylase beta subunit: 119591951.
(2) (S)-Methylmalonyl-CoA <=> (R)-Methylmalonyl-CoA. (R)-Methylmalonyl-CoA <=> (S)-Methylmalonyl-CoA (R02765, EC 5.1.99.1). Catalysed by methylmalonyl-CoA/ethylmalonyl-CoA epimerase: 119588076.
(3) (R)-Methylmalonyl-CoA <=> Succinyl-CoA (R00833, EC 5.4.99.2). Catalysed by methylmalonyl-CoA mutase: 119580869.

## Malonate semialdehyde pathway, propanoyl-CoA => acetyl-CoA (module M00013, partly present)
(1) Propanoyl-CoA <=> Propenoyl-CoA. Electron-transferring flavoprotein + Propanoyl-CoA <=> Reduced electron-transferring flavoprotein + Propenoyl-CoA (R04432, EC 1.3.8.1). Catalysed by butyryl-CoA dehydrogenase: Arc42 (119598138). Alternatively: Propanoyl-CoA + Oxygen <=> Propenoyl-CoA + Hydrogen peroxide (R12356, EC 1.3.3.6). Catalysed by acyl-CoA oxidase: 119578974, 119579064, 119586420, ACOX1 (119595007).
(2) Propenoyl-CoA <=> 3-Hydroxypropionyl-CoA. 3-Hydroxypropionyl-CoA <=> Propenoyl-CoA + H2O (R03045, EC 4.2.1.17). Catalysed by enoyl-CoA hydratase: Echs1 (119590706); enoyl-CoA hydratase / long-chain 3-hydroxyacyl-CoA dehydrogenase: Mtpalpha (119586483).
(3) 3-Hydroxypropionyl-CoA => 3-Hydroxypropanoate. 3-Hydroxypropanoate + CoA <=> 3-Hydroxypropionyl-CoA + H2O (R03158, EC 3.1.2.4). Catalysed by 3-hydroxyisobutyryl-CoA hydrolase: Hibch (119584212).
(4) 3-Hydroxypropanoate <=> 3-Oxopropanoate. Reaction R01608. No gene is listed for this step.
(5) 3-Oxopropanoate => Acetyl-CoA. Reaction R00705 or R00706. No gene is listed for this step.

## Further reactions
- Propanoyl-CoA <=> Propionyladenylate. Propionyladenylate + CoA <=> AMP + Propanoyl-CoA (R00926, EC 6.2.1.1, 6.2.1.17). Catalysed by acetyl-CoA synthetase: 119579007, AcCoAS (119585102); propionyl-CoA synthetase: 119594383.
- Propionyladenylate <=> Propanoate. ATP + Propanoate <=> Diphosphate + Propionyladenylate (R01354, EC 6.2.1.1, 6.2.1.17). Catalysed by acetyl-CoA synthetase: 119579007, AcCoAS; propionyl-CoA synthetase: 119594383.
- Thiamin diphosphate + 2-Oxobutanoate => 2-(alpha-Hydroxypropyl)thiamine diphosphate. 2-Oxobutanoate + Thiamin diphosphate <=> 2-(alpha-Hydroxypropyl)thiamine diphosphate + CO2 (R10996, EC 1.2.4.4). Catalysed by 2-oxoisovalerate dehydrogenase E1 component subunit alpha: BckdhA (119585853); 2-oxoisovalerate dehydrogenase E1 component subunit beta: 119592926, 119593081.
- 2-(alpha-Hydroxypropyl)thiamine diphosphate + Enzyme N6-(lipoyl)lysine <=> Enzyme N6-(S-propyldihydrolipoyl)lysine + Thiamin diphosphate (R10997, EC 1.2.4.4). Catalysed by 2-oxoisovalerate dehydrogenase E1 component subunit alpha: BckdhA; 2-oxoisovalerate dehydrogenase E1 component subunit beta: 119592926, 119593081.
- Enzyme N6-(S-propyldihydrolipoyl)lysine => Enzyme N6-(dihydrolipoyl)lysine + Propanoyl-CoA. Propanoyl-CoA + Enzyme N6-(dihydrolipoyl)lysine <=> CoA + Enzyme N6-(S-propyldihydrolipoyl)lysine (R10998, EC 2.3.1.168). Catalysed by 2-oxoisovalerate dehydrogenase E2 component (dihydrolipoyl transacylase): Dbct (119572390).
- beta-Alanine <=> 3-Oxopropanoate. beta-Alanine + 2-Oxoglutarate <=> 3-Oxopropanoate + L-Glutamate (R00908, EC 2.6.1.19). Catalysed by 4-aminobutyrate aminotransferase / (S)-3-amino-2-methylpropionate transaminase: Gabat (119576124).
- Acetyl-CoA => Malonyl-CoA. ATP + Acetyl-CoA + HCO3- <=> ADP + Orthophosphate + Malonyl-CoA (R00742, EC 6.4.1.2). Catalysed by acetyl-CoA carboxylase / biotin carboxylase 1: ACC (119571426).
- Malonyl-CoA => Acetyl-CoA. Malonyl-CoA <=> Acetyl-CoA + CO2 (R00233, EC 4.1.1.9). Catalysed by malonyl-CoA decarboxylase: 119574285.
- Succinate <=> Succinyl-CoA. GTP + Succinate + CoA <=> GDP + Orthophosphate + Succinyl-CoA (R00432, EC 6.2.1.4). Catalysed by succinyl-CoA synthetase alpha subunit: 119594719; succinyl-CoA synthetase beta subunit: ScsbetaA (119584974), ScsbetaG (119597432).
- 2-Hydroxybutanoic acid <=> 2-Oxobutanoate. 2-Hydroxybutanoic acid + NAD+ <=> 2-Oxobutanoate + NADH + H+ (R01000, EC 1.1.1.27). Catalysed by L-lactate dehydrogenase: 119585797, 119585801.

## Modules complete in this genome
- Propanoyl-CoA metabolism, propanoyl-CoA => succinyl-CoA (M00741)
